Propanoate metabolism - Pseudoduganella flava
KEGG pathway mfla00640
Organism: Pseudoduganella flava (Prokaryotes > Bacteria > Betaproteobacteria > Pseudoduganella)
Genes are placed on KEGG's reference pathway by orthology. The organism may not use every step.
Class: Metabolism > Carbohydrate metabolism

Methylcitrate cycle (module M00982, complete in this genome)
1. Oxaloacetate + Propanoyl-CoA <=> 2-Methylcitrate. 2-Methylcitrate + CoA <=> Propanoyl-CoA + Oxaloacetate + H2O (R00931, EC 2.3.3.5). Catalysed by 2-methylcitrate synthase: prpC (GO485_24100).
2. 2-Methylcitrate => 2-Methyl-trans-aconitate. 2-Methylcitrate <=> 2-Methyl-trans-aconitate + H2O (R11263, EC 4.2.1.117). Catalysed by 2-methylcitrate dehydratase (2-methyl-trans-aconitate forming): acnD (GO485_24105).
3. 2-Methyl-trans-aconitate <=> (Z)-But-2-ene-1,2,3-tricarboxylate (R11264, EC 5.3.3.-). Catalysed by 2-methylaconitate isomerase: prpF (GO485_24110).
4. (Z)-But-2-ene-1,2,3-tricarboxylate <=> (2S,3R)-3-Hydroxybutane-1,2,3-tricarboxylate. (2S,3R)-3-Hydroxybutane-1,2,3-tricarboxylate <=> (Z)-But-2-ene-1,2,3-tricarboxylate + H2O (R04425, EC 4.2.1.99). Catalysed by aconitate hydratase A / 2-methylisocitrate dehydratase: acnA (GO485_07995).
5. (2S,3R)-3-Hydroxybutane-1,2,3-tricarboxylate <=> Succinate. (2S,3R)-3-Hydroxybutane-1,2,3-tricarboxylate <=> Pyruvate + Succinate (R00409, EC 4.1.3.30). Catalysed by isocitrate/methylisocitrate lyase: aceA (GO485_06115); methylisocitrate lyase: prpB (GO485_24095).
6. Succinate => Fumarate. Quinone + Succinate <=> Hydroquinone + Fumarate (R02164, EC 1.3.5.1). Catalysed by succinate dehydrogenase flavoprotein subunit: GO485_07960; succinate dehydrogenase iron-sulfur subunit: sdhB (GO485_07955); succinate dehydrogenase cytochrome b subunit: sdhC (GO485_07970); succinate dehydrogenase membrane anchor subunit: sdhD (GO485_07965).
7. Fumarate => (S)-Malate. (S)-Malate <=> Fumarate + H2O (R01082, EC 4.2.1.2). Catalysed by fumarate hydratase, class I: GO485_22295; fumarate hydratase, class II: fumC (GO485_23090).
8. (S)-Malate => Oxaloacetate. (S)-Malate + NAD+ <=> Oxaloacetate + NADH + H+ (R00342, EC 1.1.1.37). Catalysed by malate dehydrogenase: GO485_07980. Alternatively: (S)-Malate + Quinone <=> Oxaloacetate + Hydroquinone (R00361, EC 1.1.5.4). Catalysed by malate dehydrogenase (quinone): mqo (GO485_08910).

Further reactions
* Propanoyl-CoA <=> Propenoyl-CoA. Electron-transferring flavoprotein + Propanoyl-CoA <=> Reduced electron-transferring flavoprotein + Propenoyl-CoA (R04432, EC 1.3.8.1). Catalysed by butyryl-CoA dehydrogenase: GO485_15265.
* 3-Oxopropanoate => Acetyl-CoA. 3-Oxopropanoate + CoA + NAD+ <=> Acetyl-CoA + CO2 + NADH + H+ (R00705, EC 1.2.1.18, 1.2.1.27). Catalysed by malonate-semialdehyde dehydrogenase (acetylating) / methylmalonate-semialdehyde dehydrogenase: mmsA (GO485_21530).
* 3-Oxopropanoate => Acetyl-CoA. 3-Oxopropanoate + CoA + NADP+ <=> Acetyl-CoA + CO2 + NADPH + H+ (R00706, EC 1.2.1.18). Catalysed by malonate-semialdehyde dehydrogenase (acetylating) / methylmalonate-semialdehyde dehydrogenase: mmsA.
* Propanoyl-CoA <=> Propionyladenylate. Propionyladenylate + CoA <=> AMP + Propanoyl-CoA (R00926, EC 6.2.1.1). Catalysed by acetyl-CoA synthetase: acs (GO485_22310).
* Propionyladenylate <=> Propanoate. ATP + Propanoate <=> Diphosphate + Propionyladenylate (R01354, EC 6.2.1.1). Catalysed by acetyl-CoA synthetase: acs.
* Enzyme N6-(dihydrolipoyl)lysine => Enzyme N6-(lipoyl)lysine. Enzyme N6-(dihydrolipoyl)lysine + NAD+ <=> Enzyme N6-(lipoyl)lysine + NADH + H+ (R07618, EC 1.8.1.4). Catalysed by dihydrolipoyl dehydrogenase: lpdA (GO485_07890), lpdA (GO485_10270), GO485_14985.
* Propanoate <=> Propanoyl-CoA. Acetyl-CoA + Propanoate <=> Acetate + Propanoyl-CoA (R00928, EC 2.8.3.1). Catalysed by propionate CoA-transferase: GO485_09655.
* 3-Oxopropanoate <=> beta-Alanine. L-Alanine + 3-Oxopropanoate <=> Pyruvate + beta-Alanine (R00907, EC 2.6.1.18). Catalysed by beta-alanine--pyruvate transaminase: GO485_21520.
* Acetyl-CoA => Malonyl-CoA. ATP + Acetyl-CoA + HCO3- <=> ADP + Orthophosphate + Malonyl-CoA (R00742, EC 6.4.1.2). Catalysed by acetyl-CoA carboxylase, biotin carboxylase subunit: accC (GO485_11945); acetyl-CoA carboxylase carboxyl transferase subunit alpha: GO485_26895; acetyl-CoA carboxylase carboxyl transferase subunit beta: GO485_08555; acetyl-CoA carboxylase biotin carboxyl carrier protein: GO485_11940.
* (S)-Methylmalonate semialdehyde => Propanoyl-CoA. (S)-Methylmalonate semialdehyde + CoA + NAD+ <=> Propanoyl-CoA + CO2 + NADH + H+ (R00935, EC 1.2.1.27). Catalysed by malonate-semialdehyde dehydrogenase (acetylating) / methylmalonate-semialdehyde dehydrogenase: mmsA.
* Succinate <=> Succinyl-CoA. ATP + Succinate + CoA <=> ADP + Orthophosphate + Succinyl-CoA (R00405, EC 6.2.1.5). Catalysed by succinyl-CoA synthetase alpha subunit: sucD (GO485_12965); succinyl-CoA synthetase beta subunit: sucC (GO485_12970).
* Glycerone phosphate => Methylglyoxal. Glycerone phosphate <=> Methylglyoxal + Orthophosphate (R01016, EC 4.2.3.3). Catalysed by methylglyoxal synthase: GO485_10850.
* (S)-Lactate <=> Lactoyl-CoA. Lactoyl-CoA + Propanoate <=> (S)-Lactate + Propanoyl-CoA (R01449, EC 2.8.3.1). Catalysed by propionate CoA-transferase: GO485_09655.

Modules complete in this genome
* Methylcitrate cycle (M00982)
